Oxidative phosphorylation in Cercospora zeae-maydis SCOH1-5

Class: Energy metabolism. Proteins placed by automatic annotation (unreviewed entries).

Other members. Genes: CERZMDRAFT_70772 (A0A6A6F5F7), CERZMDRAFT_69663 (A0A6A6F9S7), CERZMDRAFT_95787 (A0A6A6FMA0), CERZMDRAFT_90033 (A0A6A6FR58)
